A KEGG organism pathway
Organism: Halalkalicoccus jeotgali (Prokaryotes > Archaea > Methanobacteriota > Halalkalicoccus)
Genes are placed on KEGG's reference pathway by orthology. The organism may not use every step.

[Reactions]
UDP-glucose => UDP-glucuronate. UDP-glucose + H2O + 2 NAD+ <=> UDP-glucuronate + 2 NADH + 2 H+ (R00286, EC 1.1.1.22). Catalysed by UDPglucose 6-dehydrogenase: HacjB3_03390.
D-Glucuronolactone <=> D-Glucarate. D-Glucuronolactone + NAD+ + 2 H2O <=> D-Glucarate + NADH + H+ (R02957, EC 1.2.1.3). Catalysed by aldehyde dehydrogenase (NAD+): HacjB3_10575, HacjB3_11375, HacjB3_17563.
2,5-Dioxopentanoate <=> 2-Oxoglutarate. 2,5-Dioxopentanoate + NADP+ + H2O <=> 2-Oxoglutarate + NADPH + H+ (R00264, EC 1.2.1.3). Catalysed by aldehyde dehydrogenase (NAD+): HacjB3_10575, HacjB3_11375, HacjB3_17563.
3-Dehydro-L-gulonate => 3-Dehydro-L-gulonate 6-phosphate. 3-Dehydro-L-gulonate + ATP <=> 3-Dehydro-L-gulonate 6-phosphate + ADP (R07127, EC 2.7.1.53). Catalysed by L-xylulokinase: HacjB3_15846.

[Compounds on the reference map, across all species]
Pyruvate; 2-Oxoglutarate; UDP-glucose; Ascorbate; GDP-mannose; myo-Inositol; UDP-glucuronate; D-Glucuronate; D-Arabinose; D-Xylulose 5-phosphate; L-Arabinose; D-Galacturonate; 2,5-Dioxopentanoate; L-Arabinonate; D-Tagaturonate; UDP-D-galacturonate; 3-Dehydro-L-gulonate; D-Arabinono-1,4-lactone; 5-Dehydro-4-deoxy-D-glucarate; 2-Dehydro-3-deoxy-L-arabinonate; L-Gulonate; D-Glucarate; D-Arabinonate; D-Galactarate; L-Gulono-1,4-lactone; Monodehydroascorbate; L-Ribulose 5-phosphate; L-Arabinono-1,4-lactone; L-Galactono-1,4-lactone; 2-Hydroxy-3-oxopropanoate; Threonate; L-Galactose; GDP-L-galactose; D-Glucuronolactone; beta-D-Glucuronoside; 3-Dehydro-L-threonate; L-xylo-Hexulonolactone; L-Xylulose 5-phosphate; 2-Dehydro-3-deoxy-D-xylonate; 2-Dehydro-3-deoxy-D-glucarate; 1-Phospho-alpha-D-galacturonate; (4R,5S)-4,5,6-Trihydroxy-2,3-dioxohexanoate; D-Glucuronate 1-phosphate; L-Xylonate; L-Lyxonate; Dehydroascorbate; Dehydro-D-arabinono-1,4-lactone; 3-Dehydro-L-gulonate 6-phosphate; L-Gulose; L-Gulose 1-phosphate; GDP-L-gulose; beta-L-Galactose 1-phosphate; L-Galactonate; L-Ascorbate 6-phosphate; D-Galactaro-1,5-lactone; D-Galactaro-1,4-lactone; L-Galactono-1,5-lactone

Name of this pathway: Ascorbate and aldarate metabolism - Halalkalicoccus jeotgali
KEGG pathway hje00053
Class: Metabolism > Carbohydrate metabolism

[Related pathways]
Citrate cycle (TCA cycle); Pentose and glucuronate interconversions; Fructose and mannose metabolism; Amino sugar and nucleotide sugar metabolism; Glyoxylate and dicarboxylate metabolism
